A KEGG organism pathway
Organism: Burkholderia stagnalis (Prokaryotes > Bacteria > Betaproteobacteria > Burkholderia)
Projected from a reference pathway through KEGG orthologs, so not all of it need apply to this organism.

Genes
* WT74_25300: hypothetical protein [K12340]
* WT74_28690: RND transporter [K12340]
* WT74_31200: histidine kinase [K12340]
* WT74_31985: anibiotic ABC transporter [K12340]
* WT74_26705: hemolysin D [K11003]
* WT74_31205: hypothetical protein [K11003]
* WT74_26715: peptidase C39 [K11004]
* WT74_31210: peptidase C39 [K11004]
* WT74_18385: secretion protein [K03219]
* WT74_18440: secretin [K03219]
* WT74_29345: secretin [K03219]
* WT74_18285: type III secretion protein [K03222]
* WT74_29325: type III secretion protein [K03222]
* ssaR (WT74_18320): type III secretion system protein SsaR [K03226]
* ssaR (WT74_29275): type III secretion system protein SsaR [K03226]
* WT74_18325: aldolase [K03227]
* WT74_29350: type III secretion protein HrpO [K03227]
* WT74_18260: type III secretion protein [K03228]
* WT74_29300: type III secretion system protein [K03228]
* WT74_18300: type III secretion system protein HrcU [K03229]
* WT74_29295: type III secretion protein [K03229]
* WT74_18305: hypersensitivity response secretion protein hrcV [K03230]
* WT74_29355: type III secretion protein [K03230]
* fliI (WT74_18270): type III secretion apparatus H+-transporting two-sector ATPase [K03224; EC 7.4.2.8]
* fliI (WT74_29310): type III secretion apparatus H+-transporting two-sector ATPase [K03224; EC 7.4.2.8]
* WT74_18315: type III secretion protein [K03225]
* WT74_29270: type III secretion protein [K03225]
* WT74_18275: type III secretion system protein [K03223]
* WT74_29315: serine kinase [K03223]
* WT74_00465: type II secretion system protein GspD [K02453]
* WT74_07965: secretin [K02453]
* WT74_00450: general secretion pathway protein GspC [K02452]
* WT74_00455: type II secretion system protein GspF [K02455]
* WT74_07935: type II secretion system protein [K02455]
* WT74_28605: type II secretion system protein GspF [K02455]
* WT74_00445: type II secretion system protein GspG [K02456]
* WT74_07925: type II secretion system protein GspG [K02456]
* WT74_07970: general secretion pathway protein GspG [K02456]
* WT74_07975: type II secretion system protein G [K02456]
* WT74_28600: type II secretion system protein GspG [K02456]
* WT74_00440: type II secretion system protein GspH [K02457]
* WT74_28595: type II secretion system protein GspH [K02457]
* WT74_00435: type II secretion system protein GspI [K02458]
* WT74_28645: type II secretion system protein GspI [K02458]
* WT74_00430: general secretion pathway protein GspJ [K02459]
* WT74_28640: type II secretory pathway protein [K02459]
* WT74_00425: general secretion pathway protein GspK [K02460]
* WT74_28550: general secretion pathway protein GspK [K02460]
* WT74_00420: type II secretion system protein GspL [K02461]
* WT74_00410: general secretion pathway protein GspM [K02462]
* WT74_00460: type II secretion system protein GspE [K02454; EC 7.4.2.8]
* WT74_07940: type II secretion system protein E [K02454; EC 7.4.2.8]
* WT74_03515: preprotein translocase subunit SecD [K03072]
* WT74_03510: preprotein translocase subunit SecF [K03074]
* WT74_01655: preprotein translocase subunit SecE [K03073]
* WT74_11905: preprotein translocase subunit SecG [K03075]
* secY (WT74_01825): preprotein translocase subunit SecY [K03076]
* WT74_03520: preprotein translocase subunit YajC [K03210]
* WT74_16680: insertase [K03217]
* secA (WT74_02785): preprotein translocase subunit SecA [K03070; EC 7.4.2.8]
* WT74_14890: signal recognition particle-docking protein FtsY [K03110]
* WT74_15110: preprotein translocase subunit SecB [K03071]
* WT74_02895: signal recognition particle [K03106; EC 3.6.5.4]
* tatA (WT74_02155): preprotein translocase subunit SecA [K03116]
* tatB (WT74_02160): preprotein translocase [K03117]
* WT74_02165: twin-arginine protein translocation system subunit TatC [K03118]
* WT74_29280: lytic transglycosylase [K03194]
* WT74_00210: hypothetical protein [K11904]
* WT74_02235: Rhs element Vgr protein [K11904]
* WT74_11550: type IV secretion protein Rhs [K11904]
* WT74_21240: type IV secretion protein Rhs [K11904]
* WT74_22275: type VI secretion protein [K11904]
* WT74_23005: type VI secretion protein ImpA [K11904]
* WT74_24470: hypothetical protein [K11904]
* WT74_26905: type IV secretion protein Rhs [K11904]
* WT74_30570: type VI secretion protein ImpA [K11904]
* WT74_02290: hypothetical protein [K11903]
* WT74_22990: Hcp1 family type VI secretion system effector [K11903]
* WT74_02270: hypothetical protein [K11906]
* WT74_22995: hypothetical protein [K11906]
* WT74_26975: type VI secretion lipofamily protein [K11906]
* WT74_02335: type VI secretion protein VasK [K11891]
* WT74_23050: type VI secretion protein VasK [K11891]
* WT74_26960: hypothetical protein [K11891]
* WT74_02260: type VI secretion system protein ImpK [K11892]
* WT74_23045: hypothetical protein [K11892]
* WT74_26965: hypothetical protein [K11892]
* WT74_02310: ClpV1 family T6SS ATPase [K11907]
* WT74_22975: ClpV1 family T6SS ATPase [K11907]
* WT74_26910: ClpV1 family T6SS ATPase [K11907]

This pathway is Bacterial secretion system - Burkholderia stagnalis.
KEGG pathway bstg03070
Class: Environmental Information Processing > Membrane transport
